L-asparagine biosynthesis in Thomasclavelia spiroformis DSM 1552

Class: Amino-acid biosynthesis. Proteins placed by automatic annotation (unreviewed entries).

Sub-pathway: L-asparagine from L-aspartate (ammonia route)
Step 1 of 1: aspartate--ammonia ligase (EC 6.3.1.1). Genes: asnA (CLOSPI_01157, B1C1Q0)
  L-aspartate + NH4(+) + ATP = L-asparagine + AMP + diphosphate + H(+) [RHEA:11372]
